Protein biosynthesis > organelle machinery > plastidial ribosome > small ribosomal subunit proteome > component psPSRP3
Aquilegia oxysepala, MapMan bin assignment (PLAZA 5.0)

Identifier: 17.7.2.2.23
Parent bin: Protein biosynthesis > organelle machinery > plastidial ribosome > small ribosomal subunit proteome

Genes assigned to this bin (1):
- Aqoxy3G00334
